L-threonine biosynthesis in Pedobacter frigidisoli

Class: Amino-acid biosynthesis. Proteins placed by automatic annotation (unreviewed entries).

Sub-pathway: L-threonine from L-aspartate
Step 1 of 5: aspartate kinase (EC 2.7.2.4). Genes: EZ449_20310 (A0A4R0NM01), EZ449_11220 (A0A4R0NZR4)
  L-aspartate + ATP = 4-phospho-L-aspartate + ADP [RHEA:23776]
Step 1 of 5: aspartate kinase (EC 2.7.2.4); homoserine dehydrogenase (EC 1.1.1.3). Genes: thrA (EZ449_07915, A0A4R0P4W3)
  L-aspartate + ATP = 4-phospho-L-aspartate + ADP [RHEA:23776]
  L-homoserine + NAD(+) = L-aspartate 4-semialdehyde + NADH + H(+) [RHEA:15757]
  L-homoserine + NADP(+) = L-aspartate 4-semialdehyde + NADPH + H(+) [RHEA:15761]
Step 2 of 5: aspartate-semialdehyde dehydrogenase (EC 1.2.1.11). Genes: asd (EZ449_14615, A0A4R0P2T1)
  L-aspartate 4-semialdehyde + phosphate + NADP(+) = 4-phospho-L-aspartate + NADPH + H(+) [RHEA:24284]
Step 3 of 5: homoserine dehydrogenase (EC 1.1.1.3). Genes: EZ449_18090 (A0A4R0NVQ3)
  L-homoserine + NADP(+) = L-aspartate 4-semialdehyde + NADPH + H(+) [RHEA:15761]
Step 4 of 5: homoserine kinase (EC 2.7.1.39). Genes: thrB (EZ449_07920, A0A4V2MN23)
  L-homoserine + ATP = O-phospho-L-homoserine + ADP + H(+) [RHEA:13985]
Step 5 of 5: threonine synthase (EC 4.2.3.1). Genes: EZ449_07925 (A0A4R0P867)
  O-phospho-L-homoserine + H2O = L-threonine + phosphate [RHEA:10840]
